FAD biosynthesis in Ruthenibacterium lactatiformans

Class: Cofactor biosynthesis. Proteins placed by automatic annotation (unreviewed entries).

Sub-pathway: FAD from FMN
Step 1 of 1: FAD synthase (EC 2.7.7.2); riboflavin kinase (EC 2.7.1.26). Genes: TQ39_10555 (A0A0D8IYJ6)
  FMN + ATP + H(+) = FAD + diphosphate [RHEA:17237]
  riboflavin + ATP = FMN + ADP + H(+) [RHEA:14357]
